A KEGG organism pathway
Organism: Leptospira gorisiae (Prokaryotes > Bacteria > Spirochaetota > Leptospira)
The steps and any description are KEGG's general ones. This genome's genes are matched to them by orthology.
Only part of this genome's gene assignments is listed here.

Genes:
  AB3N59_01175: NADP-dependent isocitrate dehydrogenase [K00031; EC 1.1.1.42]
  AB3N59_07855: catalase [K03781; EC 1.11.1.6]

This pathway is Peroxisome - Leptospira gorisiae.
KEGG pathway lgor04146
Class: Cellular Processes > Transport and catabolism
